Organism: Solimonas fluminis. Proteins placed by automatic annotation (unreviewed entries).

Member: glycerol-3-phosphate dehydrogenase [NAD(P)(+)] (EC 1.1.1.94); glycerol-3-phosphate dehydrogenase (NAD(+)) (EC 1.1.1.8). Genes: gpsA (C3942_03775, A0A2S5TIJ4)
  sn-glycerol 3-phosphate + NAD(+) = dihydroxyacetone phosphate + NADH + H(+) [RHEA:11092]
  sn-glycerol 3-phosphate + NADP(+) = dihydroxyacetone phosphate + NADPH + H(+) [RHEA:11096]

Pathway: glycerophospholipid metabolism (membrane lipid metabolism) in Solimonas fluminis.
